A KEGG organism pathway
Organism: Promethearchaeum syntrophicum (Prokaryotes > Archaea > Promethearchaeota > Promethearchaeum)
Projected from a reference pathway through KEGG orthologs, so not all of it need apply to this organism.

[Reaction sequence 1 (genes listed for only part of it)]
1. L-Aspartate => Iminoaspartate. L-Aspartate + Oxygen <=> Iminoaspartate + Hydrogen peroxide (R00481, EC 1.4.3.16). Catalysed by L-aspartate oxidase: nadB_1 (DSAG12_01294).
2. Iminoaspartate => Quinolinate. Quinolinate + 2 H2O + Orthophosphate <=> Iminoaspartate + Glycerone phosphate (R04292, EC 2.5.1.72). Catalysed by quinolinate synthase: nadA (DSAG12_03100).
3. Quinolinate => Nicotinate D-ribonucleotide. Nicotinate D-ribonucleotide + Diphosphate + CO2 <=> Quinolinate + 5-Phospho-alpha-D-ribose 1-diphosphate (R03348, EC 2.4.2.19). Catalysed by nicotinate-nucleotide pyrophosphorylase (carboxylating): nadC (DSAG12_01512).
4. Nicotinate D-ribonucleotide <=> Deamino-NAD+. Reaction R03005. No gene is listed for this step.
5. Deamino-NAD+ => NAD+. ATP + Deamino-NAD+ + Ammonia <=> AMP + Diphosphate + NAD+ (R00189, EC 6.3.1.5). Catalysed by NAD+ synthase: nadE_1 (DSAG12_00962). Alternatively: ATP + Deamino-NAD+ + L-Glutamine + H2O <=> AMP + Diphosphate + NAD+ + L-Glutamate (R00257, EC 6.3.5.1). Catalysed by NAD+ synthase (glutamine-hydrolysing): nadE_2 (DSAG12_02907).

[Further reactions]
Deamino-NAD+ => Nicotinate D-ribonucleotide. Deamino-NAD+ + H2O <=> AMP + Nicotinate D-ribonucleotide (R03004, EC 3.6.1.22). Catalysed by NAD+ diphosphatase: nudF_2 (DSAG12_02394).
NAD+ => Nicotinamide D-ribonucleotide. NAD+ + H2O <=> AMP + Nicotinamide D-ribonucleotide (R00103, EC 3.6.1.22). Catalysed by NAD+ diphosphatase: nudF_2.
NAD+ => NADP+. ATP + NAD+ <=> ADP + NADP+ (R00104, EC 2.7.1.23). Catalysed by NAD+ kinase: ppnK (DSAG12_01525).
NAD+ => Nicotinamide. NAD+ + Histone N6-acetyl-L-lysine + H2O <=> Nicotinamide + Histone-L-lysine + O-Acetyl-ADP-ribose + H+ (R10633, EC 2.3.1.286). Catalysed by NAD-dependent protein deacetylase/lipoamidase: cobB2_2 (DSAG12_02364), cobB2_3 (DSAG12_02414).
NAD+ => Nicotinamide. NAD+ + Protein N6-acetyl-L-lysine + H2O <=> Nicotinamide + Protein lysine + O-Acetyl-ADP-ribose + H+ (R10634, EC 2.3.1.286). Catalysed by NAD-dependent protein deacetylase/lipoamidase: cobB2_2, cobB2_3.

This pathway is Nicotinate and nicotinamide metabolism - Promethearchaeum syntrophicum.
KEGG pathway psyt00760
Class: Metabolism > Metabolism of cofactors and vitamins
